# beta-Lactam resistance - Luteimonas chenhongjianii
KEGG pathway lum01501
Organism: Luteimonas chenhongjianii (Prokaryotes > Bacteria > other Gammaproteobacteria > Luteimonas)
Derived from the reference map by orthology, which does not show that the pathway is active here.
Only part of this genome's gene assignments is listed here.
Class: Human Diseases > Drug resistance: antimicrobial

The beta-lactam antibiotics are the most widely used group of antibiotics, which exert their effect by interfering with the structural crosslinking of peptidoglycans in bacterial cell walls. Over the past decades, a rapid increase in the number of beta-lactam-resistant clinical isolates is observed. Bacterial resistance to beta-lactam antibiotics can be achieved by any of the following strategies: producing inactivating enzymes called beta-lactamases, altering the beta-lactam targets of penicillin-binding proteins (PBPs), reducing transport of beta-lactams into the periplasmic space via changes in porins, and using the mechanisms for exclusion of beta-lactams by way of efflux pumps. Resistance may result from intrinsic properties of organisms, through gene mutations, and through plasmid- and transposon-specified genes.

Interactions and regulation (reference wiring, genes placed by orthology):
* Key: -> activation, -| inhibition, => induced expression, =| repressed expression, --- binding, -+- dissociation, ..> indirect effect, -/- lost interaction, ... state change.
* beta-Lactam antibiotics -| mrdA; CNR27_05245 [ftsI]; the complex of CNR27_13930 [acrB] + CNR27_10735 [acrA]
* beta-Lactam antibiotics -> CNR27_13050 [blaR1]

Genes:
* CNR27_10770: beta-N-acetylhexosaminidase [K01207; EC 3.2.1.52]
* CNR27_13050: hypothetical protein [K02172]
* CNR27_10735: efflux transporter periplasmic adaptor subunit [K03585]
* CNR27_05245: cell division protein [K03587; EC 3.4.16.4]
* mrdA (CNR27_04490): penicillin-binding protein 2 [K05515; EC 3.4.16.4]
* CNR27_13930: multidrug transporter AcrB [K18138]
